A KEGG organism pathway
Organism: Paraburkholderia bryophila (Prokaryotes > Bacteria > Betaproteobacteria > Paraburkholderia)
The steps and any description are KEGG's general ones. This genome's genes are matched to them by orthology.

## Genes
mutS (NDK50_13025): DNA mismatch repair protein MutS [K03555]
mutL (NDK50_02780): DNA mismatch repair endonuclease MutL [K03572]
NDK50_14505: UvrD-helicase domain-containing protein [K03657; EC 5.6.2.4]
NDK50_15770: ATP-dependent helicase [K03657; EC 5.6.2.4]
NDK50_20555: ATP-dependent helicase [K03657; EC 5.6.2.4]
xseA (NDK50_17065): exodeoxyribonuclease VII large subunit [K03601; EC 3.1.11.6]
NDK50_35150: exodeoxyribonuclease VII small subunit [K03602; EC 3.1.11.6]
recJ (NDK50_13285): single-stranded-DNA-specific exonuclease RecJ [K07462; EC 3.1.-.-]
NDK50_02020: single-stranded DNA-binding protein [K03111]
dnaE (NDK50_04905): DNA polymerase III subunit alpha [K02337; EC 2.7.7.7]
dnaN (NDK50_00010): DNA polymerase III subunit beta [K02338; EC 2.7.7.7]
dnaX (NDK50_08670): DNA polymerase III subunit gamma/tau [K02343; EC 2.7.7.7]
holA (NDK50_18020): DNA polymerase III subunit delta [K02340; EC 2.7.7.7]
NDK50_09145: DNA polymerase III subunit delta' [K02341; EC 2.7.7.7]
dnaQ (NDK50_15395): DNA polymerase III subunit epsilon [K02342; EC 2.7.7.7]
NDK50_16445: exonuclease domain-containing protein [K02342; EC 2.7.7.7]
NDK50_03870: DNA polymerase III subunit chi [K02339; EC 2.7.7.7]
ligA (NDK50_12080): NAD-dependent DNA ligase LigA [K01972; EC 6.5.1.2]

The pathway described above: Mismatch repair - Paraburkholderia bryophila
KEGG pathway pbry03430
Class: Genetic Information Processing > Replication and repair

DNA mismatch repair (MMR) is a highly conserved biological pathway that plays a key role in maintaining genomic stability. MMR corrects DNA mismatches generated during DNA replication, thereby preventing mutations from becoming permanent in dividing cells. MMR also suppresses homologous recombination and was recently shown to play a role in DNA damage signaling. Defects in MMR are associated with genome-wide instability, predisposition to certain types of cancer including HNPCC, resistance to certain chemotherapeutic agents, and abnormalities in meiosis and sterility in mammalian systems. The Escherichia coli MMR pathway has been extensively studied and is well characterized. In E. coli, the mismatch-activated MutS-MutL-ATP complex licenses MutH to incise the nearest unmethylated GATC sequence. UvrD and an exonuclease generate a gap. This gap is filled by pol III and DNA ligase. The GATC sites are then methylated by Dam. Several human MMR proteins have been identified based on their homology to E. coli MMR proteins. These include human homologs of MutS and MutL. Although E. coli MutS and MutL proteins are homodimers, human MutS and MutL homologs are heterodimers. The role of hemimethylated dGATC sites as a signal for strand discrimination is not conserved from E. coli to human. Human MMR is presumed to be nick-directed in vivo, and is thought to discriminate daughter and template strands using a strand-specific nick.
